pAo_RIB40 (panAsp-GEM): Pentaketide melanin biosynthesis (DHN)
Organism: Aspergillus oryzae
6 reactions.

- acetyl-CoA + malonyl-CoA => naphthalene-1,3,6,8-tetrol in the cytoplasm. Heptaketide synthase, no gene assigned.
- naphthalene-1,3,6,8-tetrol + NADPH => scytalone + NADP(+) in the cytoplasm. Tetrahydroxynaphthalene reductase (EC 1.1.1.252), no gene assigned.
- scytalone => naphthalene-1,3,8-triol + H2O in the cytoplasm. Scytalone dehydratase (EC 4.2.1.94), no gene assigned.
- naphthalene-1,3,8-triol + NADPH => vermelone + NADP(+) in the cytoplasm. Tetrahydroxynaphthalene reductase (EC 1.1.1.252), no gene assigned.
- vermelone => 1,8-DHN in the cytoplasm. Dehydration and reduction, no gene assigned.
- 1,8-DHN => melanins in the cytoplasm. Polymerization reaction, no gene assigned.